Cellular respiration > oxidative phosphorylation > ATP synthase complex > membrane MF0 subcomplex > subunit d
Schrenkiella parvula, MapMan bin assignment (PLAZA 5.0)

Identifier: 2.4.6.1.4
Parent bin: Cellular respiration > oxidative phosphorylation > ATP synthase complex > membrane MF0 subcomplex

Genes assigned to this bin (2):
- Sp4g18080
- Sp5g09960
